Organism: Digitaria exilis
Source: MapMan bin assignment (PLAZA 5.0)

Genes assigned to this bin (2):
- Dexi1A01G0031210
- Dexi1B01G0030190

MapMan bin: Coenzyme metabolism > NAD/NADP biosynthesis > nicotinamide/nicotinate mononucleotide adenylyltransferase
Identifier: 7.9.3
Parent bin: Coenzyme metabolism > NAD/NADP biosynthesis
